Pathway: Fatty acid biosynthesis - Leptotrichia hongkongensis
KEGG pathway lhg00061
Organism: Leptotrichia hongkongensis (Prokaryotes > Bacteria > Fusobacteriota > Leptotrichia)
Derived from the reference map by orthology, which does not show that the pathway is active here.
Only part of this genome's gene assignments is listed here.
Class: Metabolism > Lipid metabolism

Fatty acid biosynthesis, elongation (module M00083, complete in this genome)
1. Acetyl-[acyl-carrier protein] + Malonyl-[acyl-carrier protein] => Acetoacetyl-[acp]. Acetyl-[acyl-carrier protein] + Malonyl-[acyl-carrier protein] <=> Acetoacetyl-[acp] + CO2 + Acyl-carrier protein (R04355, EC 2.3.1.179). Catalysed by 3-oxoacyl-[acyl-carrier-protein] synthase II: JMUB5056_1404.
2. Acetoacetyl-[acp] <=> (3R)-3-Hydroxybutanoyl-[acyl-carrier protein]. (3R)-3-Hydroxybutanoyl-[acyl-carrier protein] + NADP+ <=> Acetoacetyl-[acp] + NADPH + H+ (R04533, EC 1.1.1.100). Catalysed by 3-oxoacyl-[acyl-carrier protein] reductase: JMUB5056_0517, JMUB5056_1816.
3. (3R)-3-Hydroxybutanoyl-[acyl-carrier protein] <=> But-2-enoyl-[acyl-carrier protein]. (3R)-3-Hydroxybutanoyl-[acyl-carrier protein] <=> But-2-enoyl-[acyl-carrier protein] + H2O (R04428, EC 4.2.1.59). Catalysed by 3-hydroxyacyl-[acyl-carrier-protein] dehydratase: JMUB5056_1187.
4. But-2-enoyl-[acyl-carrier protein] <=> Butyryl-[acp]. Butyryl-[acp] + NAD+ <=> But-2-enoyl-[acyl-carrier protein] + NADH + H+ (R04429, EC 1.3.1.9). Catalysed by enoyl-[acyl-carrier protein] reductase / trans-2-enoyl-CoA reductase (NAD+): JMUB5056_0712.
5. Butyryl-[acp] + Malonyl-[acyl-carrier protein] => 3-Oxohexanoyl-[acp]. Butyryl-[acp] + Malonyl-[acyl-carrier protein] <=> 3-Oxohexanoyl-[acp] + CO2 + Acyl-carrier protein (R04952, EC 2.3.1.179). Catalysed by 3-oxoacyl-[acyl-carrier-protein] synthase II: JMUB5056_1404.
6. 3-Oxohexanoyl-[acp] <=> (3R)-3-Hydroxyhexanoyl-[acyl-carrier protein]. (3R)-3-Hydroxyhexanoyl-[acyl-carrier protein] + NADP+ <=> 3-Oxohexanoyl-[acp] + NADPH + H+ (R04953, EC 1.1.1.100). Catalysed by 3-oxoacyl-[acyl-carrier protein] reductase: JMUB5056_0517, JMUB5056_1816.
7. (3R)-3-Hydroxyhexanoyl-[acyl-carrier protein] <=> trans-Hex-2-enoyl-[acp]. (3R)-3-Hydroxyhexanoyl-[acyl-carrier protein] <=> trans-Hex-2-enoyl-[acp] + H2O (R04954, EC 4.2.1.59). Catalysed by 3-hydroxyacyl-[acyl-carrier-protein] dehydratase: JMUB5056_1187.
8. trans-Hex-2-enoyl-[acp] <=> Hexanoyl-[acp]. Hexanoyl-[acp] + NAD+ <=> trans-Hex-2-enoyl-[acp] + NADH + H+ (R04955, EC 1.3.1.9). Catalysed by enoyl-[acyl-carrier protein] reductase / trans-2-enoyl-CoA reductase (NAD+): JMUB5056_0712.
9. Hexanoyl-[acp] + Malonyl-[acyl-carrier protein] => 3-Oxooctanoyl-[acp]. Hexanoyl-[acp] + Malonyl-[acyl-carrier protein] <=> 3-Oxooctanoyl-[acp] + CO2 + Acyl-carrier protein (R04957, EC 2.3.1.179). Catalysed by 3-oxoacyl-[acyl-carrier-protein] synthase II: JMUB5056_1404.
10. 3-Oxooctanoyl-[acp] <=> (3R)-3-Hydroxyoctanoyl-[acyl-carrier protein]. (3R)-3-Hydroxyoctanoyl-[acyl-carrier protein] + NADP+ <=> 3-Oxooctanoyl-[acp] + NADPH + H+ (R04536, EC 1.1.1.100). Catalysed by 3-oxoacyl-[acyl-carrier protein] reductase: JMUB5056_0517, JMUB5056_1816.
11. (3R)-3-Hydroxyoctanoyl-[acyl-carrier protein] <=> trans-Oct-2-enoyl-[acp]. (3R)-3-Hydroxyoctanoyl-[acyl-carrier protein] <=> trans-Oct-2-enoyl-[acp] + H2O (R04537, EC 4.2.1.59). Catalysed by 3-hydroxyacyl-[acyl-carrier-protein] dehydratase: JMUB5056_1187.
12. trans-Oct-2-enoyl-[acp] <=> Octanoyl-[acp]. Octanoyl-[acp] + NAD+ <=> trans-Oct-2-enoyl-[acp] + NADH + H+ (R04958, EC 1.3.1.9). Catalysed by enoyl-[acyl-carrier protein] reductase / trans-2-enoyl-CoA reductase (NAD+): JMUB5056_0712.
13. Octanoyl-[acp] + Malonyl-[acyl-carrier protein] => 3-Oxodecanoyl-[acp]. Octanoyl-[acp] + Malonyl-[acyl-carrier protein] <=> 3-Oxodecanoyl-[acp] + CO2 + Acyl-carrier protein (R04960, EC 2.3.1.179). Catalysed by 3-oxoacyl-[acyl-carrier-protein] synthase II: JMUB5056_1404.
14. 3-Oxodecanoyl-[acp] <=> (3R)-3-Hydroxydecanoyl-[acyl-carrier protein]. (3R)-3-Hydroxydecanoyl-[acyl-carrier protein] + NADP+ <=> 3-Oxodecanoyl-[acp] + NADPH (R04534, EC 1.1.1.100). Catalysed by 3-oxoacyl-[acyl-carrier protein] reductase: JMUB5056_0517, JMUB5056_1816.
15. (3R)-3-Hydroxydecanoyl-[acyl-carrier protein] <=> trans-Dec-2-enoyl-[acp]. (3R)-3-Hydroxydecanoyl-[acyl-carrier protein] <=> trans-Dec-2-enoyl-[acp] + H2O (R04535, EC 4.2.1.59). Catalysed by 3-hydroxyacyl-[acyl-carrier-protein] dehydratase: JMUB5056_1187.
16. trans-Dec-2-enoyl-[acp] <=> Decanoyl-[acp]. Decanoyl-[acp] + NAD+ <=> trans-Dec-2-enoyl-[acp] + NADH + H+ (R04961, EC 1.3.1.9). Catalysed by enoyl-[acyl-carrier protein] reductase / trans-2-enoyl-CoA reductase (NAD+): JMUB5056_0712.
17. Decanoyl-[acp] + Malonyl-[acyl-carrier protein] => 3-Oxododecanoyl-[acp]. Decanoyl-[acp] + Malonyl-[acyl-carrier protein] <=> 3-Oxododecanoyl-[acp] + CO2 + Acyl-carrier protein (R04963, EC 2.3.1.179). Catalysed by 3-oxoacyl-[acyl-carrier-protein] synthase II: JMUB5056_1404.
18. 3-Oxododecanoyl-[acp] <=> (3R)-3-Hydroxydodecanoyl-[acyl-carrier protein]. (3R)-3-Hydroxydodecanoyl-[acyl-carrier protein] + NADP+ <=> 3-Oxododecanoyl-[acp] + NADPH + H+ (R04964, EC 1.1.1.100). Catalysed by 3-oxoacyl-[acyl-carrier protein] reductase: JMUB5056_0517, JMUB5056_1816.
19. (3R)-3-Hydroxydodecanoyl-[acyl-carrier protein] <=> trans-Dodec-2-enoyl-[acp]. (3R)-3-Hydroxydodecanoyl-[acyl-carrier protein] <=> trans-Dodec-2-enoyl-[acp] + H2O (R04965, EC 4.2.1.59). Catalysed by 3-hydroxyacyl-[acyl-carrier-protein] dehydratase: JMUB5056_1187.
20. trans-Dodec-2-enoyl-[acp] <=> Dodecanoyl-[acyl-carrier protein]. Dodecanoyl-[acyl-carrier protein] + NAD+ <=> trans-Dodec-2-enoyl-[acp] + NADH + H+ (R04724, EC 1.3.1.9). Catalysed by enoyl-[acyl-carrier protein] reductase / trans-2-enoyl-CoA reductase (NAD+): JMUB5056_0712.
21. Dodecanoyl-[acyl-carrier protein] + Malonyl-[acyl-carrier protein] => 3-Oxotetradecanoyl-[acp]. Dodecanoyl-[acyl-carrier protein] + Malonyl-[acyl-carrier protein] <=> 3-Oxotetradecanoyl-[acp] + CO2 + Acyl-carrier protein (R04726, EC 2.3.1.179). Catalysed by 3-oxoacyl-[acyl-carrier-protein] synthase II: JMUB5056_1404.
22. 3-Oxotetradecanoyl-[acp] <=> (3R)-3-Hydroxytetradecanoyl-[acyl-carrier protein]. (3R)-3-Hydroxytetradecanoyl-[acyl-carrier protein] + NADP+ <=> 3-Oxotetradecanoyl-[acp] + NADPH + H+ (R04566, EC 1.1.1.100). Catalysed by 3-oxoacyl-[acyl-carrier protein] reductase: JMUB5056_0517, JMUB5056_1816.
23. (3R)-3-Hydroxytetradecanoyl-[acyl-carrier protein] <=> trans-Tetradec-2-enoyl-[acp]. (3R)-3-Hydroxytetradecanoyl-[acyl-carrier protein] <=> trans-Tetradec-2-enoyl-[acp] + H2O (R04568, EC 4.2.1.59). Catalysed by 3-hydroxyacyl-[acyl-carrier-protein] dehydratase: JMUB5056_1187.
24. trans-Tetradec-2-enoyl-[acp] <=> Tetradecanoyl-[acp]. Tetradecanoyl-[acp] + NAD+ <=> trans-Tetradec-2-enoyl-[acp] + NADH + H+ (R04966, EC 1.3.1.9). Catalysed by enoyl-[acyl-carrier protein] reductase / trans-2-enoyl-CoA reductase (NAD+): JMUB5056_0712.
25. Tetradecanoyl-[acp] + Malonyl-[acyl-carrier protein] => 3-Oxohexadecanoyl-[acp]. Tetradecanoyl-[acp] + Malonyl-[acyl-carrier protein] <=> 3-Oxohexadecanoyl-[acp] + CO2 + Acyl-carrier protein (R04968, EC 2.3.1.179). Catalysed by 3-oxoacyl-[acyl-carrier-protein] synthase II: JMUB5056_1404.
26. 3-Oxohexadecanoyl-[acp] <=> (3R)-3-Hydroxypalmitoyl-[acyl-carrier protein]. (3R)-3-Hydroxypalmitoyl-[acyl-carrier protein] + NADP+ <=> 3-Oxohexadecanoyl-[acp] + NADPH + H+ (R04543, EC 1.1.1.100). Catalysed by 3-oxoacyl-[acyl-carrier protein] reductase: JMUB5056_0517, JMUB5056_1816.
27. (3R)-3-Hydroxypalmitoyl-[acyl-carrier protein] <=> trans-Hexadec-2-enoyl-[acp]. (3R)-3-Hydroxypalmitoyl-[acyl-carrier protein] <=> trans-Hexadec-2-enoyl-[acp] + H2O (R04544, EC 4.2.1.59). Catalysed by 3-hydroxyacyl-[acyl-carrier-protein] dehydratase: JMUB5056_1187.
28. trans-Hexadec-2-enoyl-[acp] <=> Hexadecanoyl-[acp]. Hexadecanoyl-[acp] + NAD+ <=> trans-Hexadec-2-enoyl-[acp] + NADH + H+ (R04969, EC 1.3.1.9). Catalysed by enoyl-[acyl-carrier protein] reductase / trans-2-enoyl-CoA reductase (NAD+): JMUB5056_0712.

Fatty acid biosynthesis, initiation (module M00082, partly present)
1. Acetyl-CoA <=> Malonyl-CoA. ATP + Acetyl-CoA + HCO3- <=> ADP + Orthophosphate + Malonyl-CoA (R00742, EC 6.4.1.2). Catalysed by acetyl-CoA carboxylase, biotin carboxylase subunit: JMUB5056_1546, JMUB5056_1926; acetyl-CoA carboxylase carboxyl transferase subunit alpha: JMUB5056_1663; acetyl-CoA carboxylase carboxyl transferase subunit beta: JMUB5056_1664.
2. Malonyl-CoA => Malonyl-[acyl-carrier protein]. Malonyl-CoA + Acyl-carrier protein <=> CoA + Malonyl-[acyl-carrier protein] (R01626, EC 2.3.1.39). Catalysed by [acyl-carrier-protein] S-malonyltransferase: JMUB5056_0591.
3. From the substrate of step 1: Acetyl-CoA => Acetyl-[acyl-carrier protein]. Reaction R01624.
4. Acetyl-[acyl-carrier protein] + Malonyl-[acyl-carrier protein] => Acetoacetyl-[acp]. Reaction R04355 (JMUB5056_1404), as in step 1 of module M00083.
- Alternative to steps 3-4: Acetyl-CoA + Malonyl-[acyl-carrier protein] => Acetoacetyl-[acp]. Acetyl-CoA + Malonyl-[acyl-carrier protein] <=> Acetoacetyl-[acp] + CoA + CO2 (R10707, EC 2.3.1.180). Catalysed by 3-oxoacyl-[acyl-carrier-protein] synthase III: JMUB5056_0486, JMUB5056_0589.

Further reactions
- Hexadecanoic acid => Palmitoyl-CoA. ATP + Hexadecanoic acid + CoA <=> AMP + Palmitoyl-CoA + Diphosphate (R01280, EC 6.2.1.3). Catalysed by long-chain-fatty-acid---CoA ligase: JMUB5056_0242.
- Acyl-[acyl-carrier protein] + Malonyl-[acyl-carrier protein] => 3-Oxoacyl-[acyl-carrier protein]. Acyl-[acyl-carrier protein] + Malonyl-[acyl-carrier protein] <=> 3-Oxoacyl-[acyl-carrier protein] + CO2 + Acyl-carrier protein (R02768, EC 2.3.1.179). Catalysed by 3-oxoacyl-[acyl-carrier-protein] synthase II: JMUB5056_1404.
- 3-Oxoacyl-[acyl-carrier protein] <=> (3R)-3-Hydroxyacyl-[acyl-carrier protein]. (3R)-3-Hydroxyacyl-[acyl-carrier protein] + NADP+ <=> 3-Oxoacyl-[acyl-carrier protein] + NADPH + H+ (R02767, EC 1.1.1.100). Catalysed by 3-oxoacyl-[acyl-carrier protein] reductase: JMUB5056_0517, JMUB5056_1816.
- (3R)-3-Hydroxyacyl-[acyl-carrier protein] <=> trans-2,3-Dehydroacyl-[acyl-carrier protein]. (3R)-3-Hydroxyacyl-[acyl-carrier protein] <=> trans-2,3-Dehydroacyl-[acyl-carrier protein] + H2O (R10208, EC 4.2.1.59). Catalysed by 3-hydroxyacyl-[acyl-carrier-protein] dehydratase: JMUB5056_1187.
- trans-2,3-Dehydroacyl-[acyl-carrier protein] <=> Acyl-[acyl-carrier protein]. Acyl-[acyl-carrier protein] + NAD+ <=> trans-2,3-Dehydroacyl-[acyl-carrier protein] + NADH + H+ (R01403, EC 1.3.1.9). Catalysed by enoyl-[acyl-carrier protein] reductase / trans-2-enoyl-CoA reductase (NAD+): JMUB5056_0712.
- Hexadecanoyl-[acp] + Malonyl-[acyl-carrier protein] => 3-Oxostearoyl-[acp]. Hexadecanoyl-[acp] + Malonyl-[acyl-carrier protein] <=> 3-Oxostearoyl-[acp] + Acyl-carrier protein + CO2 (R07762, EC 2.3.1.179). Catalysed by 3-oxoacyl-[acyl-carrier-protein] synthase II: JMUB5056_1404.
- 3-Oxostearoyl-[acp] <=> (3R)-3-Hydroxyoctadecanoyl-[acyl-carrier protein]. 3-Oxostearoyl-[acp] + NADPH + H+ <=> (3R)-3-Hydroxyoctadecanoyl-[acyl-carrier protein] + NADP+ (R07763, EC 1.1.1.100). Catalysed by 3-oxoacyl-[acyl-carrier protein] reductase: JMUB5056_0517, JMUB5056_1816.
- (3R)-3-Hydroxyoctadecanoyl-[acyl-carrier protein] <=> (2E)-Octadecenoyl-[acp]. (3R)-3-Hydroxyoctadecanoyl-[acyl-carrier protein] <=> (2E)-Octadecenoyl-[acp] + H2O (R07764, EC 2.3.1.-, 4.2.1.-). Catalysed by 3-hydroxyacyl-[acyl-carrier-protein] dehydratase: JMUB5056_1187.
- Long-chain fatty acid => Long-chain acyl-CoA. ATP + Long-chain fatty acid + CoA <=> AMP + Diphosphate + Long-chain acyl-CoA (R00390, EC 6.2.1.3). Catalysed by long-chain-fatty-acid---CoA ligase: JMUB5056_0242.

Modules complete in this genome
- beta-Oxidation, acyl-CoA synthesis (M00086)
- Fatty acid biosynthesis, elongation (M00083)
